Pathway: Non-small cell lung cancer - Nomascus leucogenys (northern white-cheeked gibbon)
KEGG pathway nle05223
Organism: Nomascus leucogenys (northern white-cheeked gibbon) (Eukaryotes > Animals > Mammals > Primates)
The steps and any description are KEGG's general ones. This genome's genes are matched to them by orthology.
Class: Human Diseases > Cancer: specific types

Lung cancer is a leading cause of cancer death among men and women in industrialized countries. Non-small-cell lung cancer (NSCLC) accounts for approximately 85% of lung cancer and represents a heterogeneous group of cancers, consisting mainly of squamous cell (SCC), adeno (AC) and large-cell carcinoma. Molecular mechanisms altered in NSCLC include activation of oncogenes, such as K-RAS, EGFR and EML4-ALK, and inactivation of tumorsuppressor genes, such as p53, p16INK4a, RAR-beta, and RASSF1. Point mutations within the K-RAS gene inactivate GTPase activity and the p21-RAS protein continuously transmits growth signals to the nucleus. Mutations or overexpression of EGFR leads to a proliferative advantage. EML4-ALK fusion leads to constitutive ALK activation, which causes cell proliferation, invasion, and inhibition of apoptosis. Inactivating mutation of p53 can lead to more rapid proliferation and reduced apoptosis. The protein encoded by the p16INK4a inhibits formation of CDK-cyclin-D complexes by competitive binding of CDK4 and CDK6. Loss of p16INK4a expression is a common feature of NSCLC. RAR-beta is a nuclear receptor that bears vitamin-A-dependent transcriptional activity. RASSF1A is able to form heterodimers with Nore-1, an RAS effector.Therefore loss of RASSF1A might shift the balance of RAS activity towards a growth-promoting effect.

## Interactions and regulation (reference wiring, genes placed by orthology)
* Retinoate/9-cis-Retinoic acid has lost its interaction with the complex of RARB + RXRA/RXRB/RXRG.
* The complex of RASSF1 + RASSF5 has lost its interaction with STK4.
* CDKN2A has lost its interaction with the complex of CDK4/CDK6 + CCND1.
* The complex of CDK4/CDK6 + CCND1 phosphorylates RB1.
* KRAS activates RASSF1, PIK3CD group (PIK3CD, PIK3CB, PIK3CA, PIK3R3, PIK3R2, PIK3R1) and BRAF/RAF1/ARAF.
* RASSF1 binds RASSF5.
* RASSF1 has lost its interaction with CCND1.
* PIK3CD group activates Phosphatidylinositol-3,4,5-trisphosphate.
* Phosphatidylinositol-3,4,5-trisphosphate activates AKT1/AKT2/AKT3 and 100593010 [PDPK1]/115831277 [PDPK1].
* 100593010 [PDPK1]/115831277 [PDPK1] activates AKT1/AKT2/AKT3 by phosphorylation.
* AKT1/AKT2/AKT3 inhibits BAD, CASP9 and FOXO3 by phosphorylation.
* BRAF/RAF1/ARAF activates MAP2K1/MAP2K2 by phosphorylation.
* MAP2K1/MAP2K2 activates MAPK3/MAPK1 by phosphorylation.
* MAPK3/MAPK1 induces expression of CCND1.
* E2F1/E2F2/E2F3 dissociates from RB1.
* EGF activates EGFR and ERBB2.
* ERBB2 activates GRB2 and PIK3CD/PIK3CB/PIK3CA.
* ERBB2 activates PLCG1/PLCG2 by phosphorylation.
* GRB2 activates SOS1/SOS2.
* SOS1/SOS2 activates HRAS/KRAS/NRAS.
* HRAS/KRAS/NRAS activates BRAF/RAF1/ARAF.
* PLCG1/PLCG2 activates Calcium cation and Diacylglycerol.
* Diacylglycerol activates PRKCA/PRKCB/PRKCG.
* PRKCA/PRKCB/PRKCG activates BRAF/RAF1/ARAF.
* Calcium cation activates PRKCA/PRKCB/PRKCG.
* PIK3CD/PIK3CB/PIK3CA activates Phosphatidylinositol-3,4,5-trisphosphate.
* EGFR activates GRB2 and PIK3CD/PIK3CB/PIK3CA.
* EGFR activates PLCG1/PLCG2 by phosphorylation.
* TGFA activates EGFR and ERBB2.
* HGF activates MET.
* MET activates GRB2 and PIK3CD/PIK3CB/PIK3CA.
* TP53 has lost its interaction with CDKN1A, GADD45A/GADD45G/GADD45B, BAX, BAK1, DDB2 and POLK.
* EML4/ALK activates PIK3CD/PIK3CB/PIK3CA and 100603367 [JAK3].
* EML4/ALK indirectly activates HRAS/KRAS/NRAS.
* 100603367 [JAK3] activates STAT3/100602815 [STAT5A]/100602489 [STAT5B] by phosphorylation.
* KIF5A group (KIF5A, KIF5B, KIF5C, RET) is linked to HRAS/KRAS/NRAS (relation type not given).

## Genes
* PIK3CD (100580872): phosphatidylinositol 4,5-bisphosphate 3-kinase catalytic subunit delta isoform isoform X1 [K00922; EC 2.7.1.153]
* PIK3CB (100584384): phosphatidylinositol 4,5-bisphosphate 3-kinase catalytic subunit beta isoform isoform X1 [K00922; EC 2.7.1.153]
* PIK3CA (100588218): phosphatidylinositol 4,5-bisphosphate 3-kinase catalytic subunit alpha isoform [K00922; EC 2.7.1.153]
* PLCG1 (100591458): 1-phosphatidylinositol 4,5-bisphosphate phosphodiesterase gamma-1 isoform X1 [K01116; EC 3.1.4.11]
* FHIT (100587886): bis(5'-adenosyl)-triphosphatase isoform X1 [K01522; EC 3.6.1.29]
* CDK4 (100594967): cyclin-dependent kinase 4 [K02089; EC 2.7.11.22]
* CDK6 (100602542): cyclin-dependent kinase 6 [K02091; EC 2.7.11.22]
* BAD (101178725): bcl2-associated agonist of cell death [K02158]
* BAX (100593013): apoptosis regulator BAX isoform X1 [K02159]
* PIK3R3 (100591270): phosphatidylinositol 3-kinase regulatory subunit gamma isoform X1 [K02649]
* PIK3R2 (100599301): phosphatidylinositol 3-kinase regulatory subunit beta [K02649]
* PIK3R1 (100605788): phosphatidylinositol 3-kinase regulatory subunit alpha isoform X1 [K02649]
* PRKCA (100591651): protein kinase C alpha type isoform X1 [K02677; EC 2.7.11.13]
* HRAS (100595274): GTPase HRas isoform X1 [K02833]
* SOS1 (100590165): son of sevenless homolog 1 isoform X1 [K03099]
* SOS2 (100600495): LOW QUALITY PROTEIN: son of sevenless homolog 2 [K03099]
* POLK (100598341): DNA polymerase kappa isoform X1 [K03511; EC 2.7.7.7]
* EGF (100588963): pro-epidermal growth factor isoform X1 [K04357]
* EGFR (100597255): epidermal growth factor receptor isoform X1 [K04361; EC 2.7.10.1]
* GRB2 (100588468): growth factor receptor-bound protein 2 [K04364]
* BRAF (100582848): serine/threonine-protein kinase B-raf isoform X2 [K04365; EC 2.7.11.1]
* RAF1 (100582599): RAF proto-oncogene serine/threonine-protein kinase isoform X1 [K04366; EC 2.7.11.1]
* MAP2K1 (100579506): dual specificity mitogen-activated protein kinase kinase 1 [K04368; EC 2.7.12.2]
* MAP2K2 (100591827): dual specificity mitogen-activated protein kinase kinase 2 [K04369; EC 2.7.12.2]
* MAPK3 (100584480): mitogen-activated protein kinase 3 [K04371; EC 2.7.11.24]
* MAPK1 (100600574): mitogen-activated protein kinase 1 [K04371; EC 2.7.11.24]
* CASP9 (100597173): caspase-9 isoform X1 [K04399; EC 3.4.22.62]
* GADD45A (100583800): growth arrest and DNA damage-inducible protein GADD45 alpha [K04402]
* GADD45G (100593432): growth arrest and DNA damage-inducible protein GADD45 gamma [K04402]
* GADD45B (115830865): growth arrest and DNA damage-inducible protein GADD45 beta [K04402]
* STK4 (100599164): serine/threonine-protein kinase 4 [K04411]
* TP53 (100583326): cellular tumor antigen p53 [K04451]
* AKT1 (100587109): RAC-alpha serine/threonine-protein kinase [K04456; EC 2.7.11.1]
* AKT2 (100587864): RAC-beta serine/threonine-protein kinase isoform X1 [K04456; EC 2.7.11.1]
* AKT3 (100604331): RAC-gamma serine/threonine-protein kinase isoform X1 [K04456; EC 2.7.11.1]
* CCND1 (100605736): G1/S-specific cyclin-D1 [K04503]
* STAT3 (100598877): signal transducer and activator of transcription 3 isoform X1 [K04692]
* ERBB2 (100601700): receptor tyrosine-protein kinase erbB-2 isoform X1 [K05083; EC 2.7.10.1]
* MET (100597172): hepatocyte growth factor receptor isoform X3 [K05099; EC 2.7.10.1]
* ALK (100593886): ALK tyrosine kinase receptor [K05119; EC 2.7.10.1]
* RET (100602103): proto-oncogene tyrosine-protein kinase receptor Ret isoform X1 [K05126; EC 2.7.10.1]
* HGF (100586296): hepatocyte growth factor isoform X1 [K05460]
* PLCG2 (100604145): 1-phosphatidylinositol 4,5-bisphosphate phosphodiesterase gamma-2 [K05859; EC 3.1.4.11]
* 100593010: 3-phosphoinositide-dependent protein kinase 1 isoform X1 [K06276; EC 2.7.11.1]
* 115831277: LOW QUALITY PROTEIN: putative 3-phosphoinositide-dependent protein kinase 2 [K06276; EC 2.7.11.1]
* RB1 (100588629): retinoblastoma-associated protein [K06618]
* E2F3 (100594018): transcription factor E2F3 isoform X1 [K06620]
* CDKN2A (100586796): cyclin-dependent kinase inhibitor 2A isoform X1 [K06621]
* CDKN1A (100599083): cyclin-dependent kinase inhibitor 1 [K06625]
* KRAS (100593773): GTPase KRas isoform X1 [K07827]
* NRAS (100592103): GTPase NRas [K07828]
* RASSF5 (100607511): Ras association domain-containing protein 5 [K08015]
* RXRA (100585339): retinoic acid receptor RXR-alpha isoform X1 [K08524]
* RXRB (100580742): retinoic acid receptor RXR-beta isoform X2 [K08525]
* RXRG (100592610): retinoic acid receptor RXR-gamma [K08526]
* RARB (100596579): retinoic acid receptor beta isoform X2 [K08528]
* TGFA (100607585): protransforming growth factor alpha isoform X3 [K08774]
* ARAF (100595311): serine/threonine-protein kinase A-Raf [K08845; EC 2.7.11.1]
* E2F2 (100583853): transcription factor E2F2 [K09389]
* FOXO3 (100600519): forkhead box protein O3 [K09408]
* RASSF1 (100592827): ras association domain-containing protein 1 isoform X1 [K09850]
* DDB2 (100605065): DNA damage-binding protein 2 isoform X1 [K10140]
* KIF5A (100579859): kinesin heavy chain isoform X1 [K10396; EC 5.6.1.3]
* KIF5B (100589788): kinesin-1 heavy chain [K10396; EC 5.6.1.3]
* KIF5C (100591941): kinesin heavy chain [K10396; EC 5.6.1.3]
* 100603367: tyrosine-protein kinase JAK3 isoform X1 [K11218; EC 2.7.10.2]
* 100602815: signal transducer and activator of transcription 5A isoform X1 [K11223]
* 100602489: signal transducer and activator of transcription 5B isoform X1 [K11224]
* BAK1 (100588483): bcl-2 homologous antagonist/killer isoform X1 [K14021]
* EML4 (100595819): echinoderm microtubule-associated protein-like 4 [K15420]
* E2F1 (100601097): transcription factor E2F1 [K17454]
* PRKCB (100590939): protein kinase C beta type isoform X2 [K19662; EC 2.7.11.13]
* PRKCG (100601464): protein kinase C gamma type [K19663; EC 2.7.11.13]
